# RNA processing > pre-RNA splicing > U2-type-intron-specific major spliceosome > U4/U6 small nuclear ribonucleoprotein particle (snRNP) > protein factor (PRPF3)

Organism: Arabidopsis thaliana
Source: MapMan bin assignment (MapMan store resource 532)

Genes assigned to this bin (2):
- AT1G28060 (Pre-mRNA-splicing factor 3)
- AT3G55930 (pre-mRNA-splicing factor)

Identifier: 16.1.1.3.1
Parent bin: RNA processing > pre-RNA splicing > U2-type-intron-specific major spliceosome > U4/U6 small nuclear ribonucleoprotein particle (snRNP)
